Glutathione metabolism in Roseinatronobacter thiooxidans

Class: Sulfur metabolism. Proteins placed by automatic annotation (unreviewed entries).

Member: glutathione gamma-glutamate hydrolase (EC 3.4.19.13); gamma-glutamyltransferase (EC 2.3.2.2). Genes: LY56_00589 (A0A2W7S9R3)
  glutathione + H2O = L-cysteinylglycine + L-glutamate [RHEA:28807]
  an N-terminal (5-L-glutamyl)-[peptide] + an alpha-amino acid = 5-L-glutamyl amino acid + an N-terminal L-alpha-aminoacyl-[peptide] [RHEA:23904]
  an S-substituted glutathione + H2O = an S-substituted L-cysteinylglycine + L-glutamate [RHEA:59468]
